Gut microbiome atlas model msp_0067: Nicotinate and nicotinamide metabolism
Organism: Prevotella sp. 109 & CAG:255 (metagenomic species pangenome msp_0067)
18 reactions.
The model file names no subsystems; reactions are grouped by the subsystem or pathway that their identifiers have in BiGG, VMH, KEGG or MetaCyc, so a group may be only a fragment of its pathway.

- H2O + NAD → AMP + Nicotinamide ribonucleotide in the cytosol. NAD+ phosphohydrolase (EC 3.6.1.22, 3.6.1.9), no gene assigned.
- ATP + Nicotinamide ribonucleotide ⇌ NAD + PPi in the cytosol. ATP:nicotinamide-nucleotide adenylyltransferase (EC 2.7.7.1, 2.7.7.18), no gene assigned.
- H2O + Nicotinamide ribonucleotide → NH3 + Nicotinate ribonucleotide in the cytosol. Nicotinamide-D-ribonucleotide amidohydrolase (EC 3.5.1.42), no gene assigned.
- ATP + Nicotinate ribonucleotide ⇌ PPi + Deamido-NAD in the cytosol. ATP:nicotinamide-nucleotide adenylyltransferase (EC 2.7.7.1, 2.7.7.18), no gene assigned.
- H2O + ATP + L-Glutamine + Deamido-NAD → NAD + PPi + AMP + L-Glutamate in the cytosol. Deamido-NAD+:L-glutamine amido-ligase (AMP-forming) (EC 6.3.5.1), no gene assigned.
- H2O + Deamido-NAD → AMP + Nicotinate ribonucleotide in the cytosol. Deamino-NAD+ nucleotidohydrolase (EC 3.6.1.9, 3.6.1.22), no gene assigned.
- H2O + Nicotinate ribonucleotide → Phosphate + H+ + Nicotinate D-ribonucleoside in the cytosol. Nicotinate D-ribonucleotide phosphohydrolase (EC 3.1.3.5), no gene assigned.
- Phosphate + Nicotinate D-ribonucleoside ⇌ Niacin + Ribose 1-phosphate in the cytosol. Nicotinate D-ribonucleoside:orthophosphate ribosyltransferase (EC 2.4.2.1), no gene assigned.
- Phosphate + N-Ribosylnicotinamide ⇌ Nicotinamide + Ribose 1-phosphate in the cytosol. N-Ribosylnicotinamide:orthophosphate ribosyltransferase (EC 2.4.2.1), no gene assigned.
- H2O + Nicotinamide → NH3 + Niacin in the cytosol. Nicotinamide amidohydrolase (EC 3.5.1.19), no gene assigned.
- CO2 + PPi + Nicotinate ribonucleotide ⇌ 2 H+ + PRPP + Quinolinate in the cytosol. Nicotinate-nucleotide:pyrophosphate phosphoribosyltransferase (EC 2.4.2.19), no gene assigned.
- H2O + Nicotinamide ribonucleotide → Phosphate + H+ + N-Ribosylnicotinamide in the cytosol. Nicotinamide ribonucleotide phosphohydrolase (EC 3.1.3.5), no gene assigned.
- H2O + N-Ribosylnicotinamide → H+ + D-Ribose + Nicotinamide in the cytosol. N-Ribosylnicotinamide ribohydrolase (EC 3.2.2.1), no gene assigned.
- ATP + NAD → NADP + ADP in the cytosol. ATP:NAD+ 2'-phosphotransferase (EC 2.7.1.23), no gene assigned.
- NAD + NADPH ⇌ NADH + NADP in the cytosol. NADPH:NAD+ oxidoreductase (B-specific) (EC 1.6.1.1, 1.6.1.2), no gene assigned.
- O2 + L-Aspartate → H2O2 + H+ + Iminoaspartate in the cytosol. L-aspartate oxidase (EC 1.4.3.16), no gene assigned.
- Glycerone-phosphate + Iminoaspartate → 2 H2O + Phosphate + H+ + Quinolinate in the cytosol. quinolinate synthase (EC 2.5.1.72), no gene assigned.
- 2,3-Dimethylmalate ⇌ H2O + Dimethylmaleic acid in the cytosol. 2,3-Dimethylmalate hydro-lyase (EC 4.2.1.85), no gene assigned.